Glycerophospholipid metabolism - Bacillus haimaensis
KEGG pathway bham00564
Organism: Bacillus haimaensis (Prokaryotes > Bacteria > Bacilli > Bacillus)
The steps and any description are KEGG's general ones. This genome's genes are matched to them by orthology.
Only part of this genome's gene assignments is listed here.
Class: Metabolism > Lipid metabolism

## Reactions
  CDP-diacylglycerol => Phosphatidylserine. CDP-diacylglycerol + L-Serine <=> CMP + Phosphatidylserine (R01800, EC 2.7.8.8). Catalysed by CDP-diacylglycerol---serine O-phosphatidyltransferase: pssA (ABN702_17020).
  sn-Glycerol 3-phosphate => 1-Acyl-sn-glycerol 3-phosphate. Acyl phosphate + sn-Glycerol 3-phosphate <=> 1-Acyl-sn-glycerol 3-phosphate + Orthophosphate (R12241, EC 2.3.1.275). Catalysed by acyl phosphate:glycerol-3-phosphate acyltransferase: plsY (ABN702_09310).
  CDP-diacylglycerol => Phosphatidylglycerophosphate. CDP-diacylglycerol + sn-Glycerol 3-phosphate <=> CMP + Phosphatidylglycerophosphate (R01801, EC 2.7.8.5). Catalysed by CDP-diacylglycerol---glycerol-3-phosphate 3-phosphatidyltransferase: pgsA (ABN702_09830).
  Phosphatidylglycerol => Cardiolipin. 2 Phosphatidylglycerol <=> Cardiolipin + Glycerol (R07390, EC 2.7.8.-). Catalysed by cardiolipin synthase A/B: cls (ABN702_13160), cls (ABN702_21350).

## Modules complete in this genome
  Phosphatidylethanolamine (PE) biosynthesis, PA => PS => PE (M00093)
